Riboflavin metabolism - Streptomyces alboflavus
KEGG pathway salf00740
Organism: Streptomyces alboflavus (Prokaryotes > Bacteria > Actinomycetota > Streptomyces)
Projected from a reference pathway through KEGG orthologs, so not all of it need apply to this organism.
Class: Metabolism > Metabolism of cofactors and vitamins

Riboflavin biosynthesis, plants and bacteria, GTP => riboflavin/FMN/FAD (module M00125, complete in this genome):
1) GTP => 2,5-Diamino-6-(5-phospho-D-ribosylamino)pyrimidin-4(3H)-one. GTP + 4 H2O <=> Formate + 2,5-Diamino-6-(5-phospho-D-ribosylamino)pyrimidin-4(3H)-one + 2 Orthophosphate (R00425, EC 3.5.4.25). Catalysed by 3,4-dihydroxy 2-butanone 4-phosphate synthase / GTP cyclohydrolase II: ribBA (SMD44_01473).
2) 2,5-Diamino-6-(5-phospho-D-ribosylamino)pyrimidin-4(3H)-one => 5-Amino-6-(5'-phosphoribosylamino)uracil. 2,5-Diamino-6-(5-phospho-D-ribosylamino)pyrimidin-4(3H)-one + H2O <=> 5-Amino-6-(5'-phosphoribosylamino)uracil + Ammonia (R03459, EC 3.5.4.26). Catalysed by diaminohydroxyphosphoribosylaminopyrimidine deaminase / 5-amino-6-(5-phosphoribosylamino)uracil reductase: ribD (SMD44_01476), ribD (SMD44_p10142).
3) 5-Amino-6-(5'-phosphoribosylamino)uracil => 5-Amino-6-(5'-phospho-D-ribitylamino)uracil. 5-Amino-6-(5'-phospho-D-ribitylamino)uracil + NADP+ <=> 5-Amino-6-(5'-phosphoribosylamino)uracil + NADPH + H+ (R03458, EC 1.1.1.193). Catalysed by diaminohydroxyphosphoribosylaminopyrimidine deaminase / 5-amino-6-(5-phosphoribosylamino)uracil reductase: ribD.
4) 5-Amino-6-(5'-phospho-D-ribitylamino)uracil => 5-Amino-6-(1-D-ribitylamino)uracil. 5-Amino-6-(5'-phospho-D-ribitylamino)uracil + H2O <=> 5-Amino-6-(1-D-ribitylamino)uracil + Orthophosphate (R07280, EC 3.1.3.104). Catalysed by FMN hydrolase / 5-amino-6-(5-phospho-D-ribitylamino)uracil phosphatase: SMD44_04513.
5) New starting compound: D-Ribulose 5-phosphate => L-3,4-Dihydroxybutan-2-one 4-phosphate. D-Ribulose 5-phosphate <=> L-3,4-Dihydroxybutan-2-one 4-phosphate + Formate (R07281, EC 4.1.99.12). Catalysed by 3,4-dihydroxy 2-butanone 4-phosphate synthase / GTP cyclohydrolase II: ribBA.
6) 5-Amino-6-(1-D-ribitylamino)uracil + L-3,4-Dihydroxybutan-2-one 4-phosphate => 6,7-Dimethyl-8-(D-ribityl)lumazine. 5-Amino-6-(1-D-ribitylamino)uracil + L-3,4-Dihydroxybutan-2-one 4-phosphate <=> 6,7-Dimethyl-8-(D-ribityl)lumazine + 2 H2O + Orthophosphate (R04457, EC 2.5.1.78). Catalysed by 6,7-dimethyl-8-ribityllumazine synthase: ribH (SMD44_01472).
7) 6,7-Dimethyl-8-(D-ribityl)lumazine => Riboflavin. 2 6,7-Dimethyl-8-(D-ribityl)lumazine <=> Riboflavin + 5-Amino-6-(1-D-ribitylamino)uracil (R00066, EC 2.5.1.9). Catalysed by riboflavin synthase: ribE (SMD44_01475).
8) Riboflavin => FMN. ATP + Riboflavin <=> ADP + FMN (R00549, EC 2.7.1.26). Catalysed by riboflavin kinase / FMN adenylyltransferase: ribF (SMD44_06323).
9) FMN => FAD. ATP + FMN <=> Diphosphate + FAD (R00161, EC 2.7.7.2). Catalysed by riboflavin kinase / FMN adenylyltransferase: ribF.

Further reactions:
- FMN => Riboflavin. FMN + H2O <=> Riboflavin + Orthophosphate (R00548, EC 3.1.3.102). Catalysed by FMN hydrolase / 5-amino-6-(5-phospho-D-ribitylamino)uracil phosphatase: SMD44_04513.
- Dimethylallyl phosphate + Reduced FMN => Prenylated FMNH2. Dimethylallyl phosphate + Reduced FMN <=> Prenylated FMNH2 + Orthophosphate (R11225, EC 2.5.1.129). Catalysed by flavin prenyltransferase: ubiX (SMD44_04997).

Compounds on the reference map, across all species:
FAD; GTP; FMN; D-Ribulose 5-phosphate; Dimethylallyl diphosphate; Riboflavin; Ribitol; Reduced riboflavin; 5-Amino-6-(5'-phosphoribosylamino)uracil; 2,5-Diamino-6-(5-phospho-D-ribosylamino)pyrimidin-4(3H)-one; FADH2; Prenol; Lumichrome; Reduced FMN; Dimethylbenzimidazole; 6,7-Dimethyl-8-(D-ribityl)lumazine; 5-Amino-6-(5'-phospho-D-ribitylamino)uracil; 5-Amino-6-(1-D-ribitylamino)uracil; 7-Hydroxy-6-methyl-8-ribityllumazine; L-3,4-Dihydroxybutan-2-one 4-phosphate; 2-Amino-5-formylamino-6-(5-phospho-D-ribosylamino)pyrimidin-4(3H)-one; 2,5-Diamino-6-(5-phospho-D-ribitylamino)pyrimidin-4(3H)-one; Dimethylallyl phosphate; Prenylated FMNH2

Modules complete in this genome:
- Riboflavin biosynthesis, plants and bacteria, GTP => riboflavin/FMN/FAD (M00125)

Related pathways:
- Pentose phosphate pathway; Pentose and glucuronate interconversions; Purine metabolism; Porphyrin metabolism; Terpenoid backbone biosynthesis
